Pentose phosphate pathway in Acetilactobacillus jinshanensis

Class: Carbohydrate degradation. Proteins placed by automatic annotation (unreviewed entries).

Sub-pathway: D-ribose 5-phosphate from D-ribulose 5-phosphate (non-oxidative stage)
Step 1 of 1: ribose-5-phosphate isomerase (EC 5.3.1.6). Genes: rpiA (ELX58_07065, A0A4P6ZMA8)
  aldehydo-D-ribose 5-phosphate = D-ribulose 5-phosphate [RHEA:14657]

Sub-pathway: D-ribulose 5-phosphate from D-glucose 6-phosphate (oxidative stage)
Step 1 of 3: glucose-6-phosphate dehydrogenase (NADP(+)) (EC 1.1.1.49); glucose-6-phosphate dehydrogenase [NAD(P)(+)] (EC 1.1.1.363). Genes: zwf (ELX58_07550, A0A4P6ZMB2)
  D-glucose 6-phosphate + NADP(+) = 6-phospho-D-glucono-1,5-lactone + NADPH + H(+) [RHEA:15841]
Step 3 of 3: phosphogluconate dehydrogenase (NADP(+)-dependent, decarboxylating) (EC 1.1.1.44). Genes: gndA (ELX58_07585, A0A4P6ZM30), gndA (ELX58_07555, A0A4P6ZM32)
  6-phospho-D-gluconate + NADP(+) = D-ribulose 5-phosphate + CO2 + NADPH [RHEA:10116]
